Organism: Planifilum fimeticola. Proteins placed by automatic annotation (unreviewed entries).

Sub-pathway: D-glyceraldehyde 3-phosphate and acetaldehyde from 2-deoxy-alpha-D-ribose 1-phosphate
Step 2 of 2: deoxyribose-phosphate aldolase (EC 4.1.2.4). Genes: deoC (CLV97_10864, A0A2T0LFW1)
  2-deoxy-D-ribose 5-phosphate = D-glyceraldehyde 3-phosphate + acetaldehyde [RHEA:12821]

Pathway: 2-deoxy-D-ribose 1-phosphate degradation (carbohydrate degradation) in Planifilum fimeticola.
